# amino acid metabolism > degradation > serine-glycine-cysteine group > glycine;PS

Organism: Chlamydomonas reinhardtii
Source: MapMan bin assignment (MapMan 3, JGI v5.5)

amino acid metabolism > degradation > serine-glycine-cysteine group > glycine;PS > photorespiration (1):
CHLRE_03g193750v5

Parent bin: amino acid metabolism > degradation > serine-glycine-cysteine group
Child terms with annotated genes: amino acid metabolism > degradation > serine-glycine-cysteine group > glycine;PS > photorespiration (1)
